Organism: Acipenser ruthenus. Proteins placed by automatic annotation (unreviewed entries).

Sub-pathway: glutathione from L-cysteine and L-glutamate
Step 1 of 2: glutamate--cysteine ligase (EC 6.3.2.2). Genes: EOD39_7584 (A0A444U6F5), EOD39_5714 (A0A444UD66), EOD39_5715 (A0A444UD84)
  L-cysteine + L-glutamate + ATP = gamma-L-glutamyl-L-cysteine + ADP + phosphate + H(+) [RHEA:13285]

Not placed at a step:
Other members. Genes: EOD39_2469 (A0A444U0V3), EOD39_5390 (A0A444UE86)

Pathway: glutathione biosynthesis (sulfur metabolism) in Acipenser ruthenus.
